Protein homeostasis > ubiquitin-proteasome system > ubiquitin-fold protein deconjugation > SUMO deconjugation
Solanum tuberosum, MapMan bin assignment (Mercator4 v7, UniTato)

Identifier: 19.2.3.2
Parent bin: Protein homeostasis > ubiquitin-proteasome system > ubiquitin-fold protein deconjugation
Child terms with annotated genes: 19 > 2 > 3 > 2 > 5 (1); Protein homeostasis > ubiquitin-proteasome system > ubiquitin-fold protein deconjugation > SUMO deconjugation > protease *(ELS) (2); Protein homeostasis > ubiquitin-proteasome system > ubiquitin-fold protein deconjugation > SUMO deconjugation > protease *(SPF) (2); Protein homeostasis > ubiquitin-proteasome system > ubiquitin-fold protein deconjugation > SUMO deconjugation > protease *(OTS) (2); Protein homeostasis > ubiquitin-proteasome system > ubiquitin-fold protein deconjugation > SUMO deconjugation > protease *(FUG) (2)

19 > 2 > 3 > 2 > 5 (1):
Soltu.DM.09G017990

Protein homeostasis > ubiquitin-proteasome system > ubiquitin-fold protein deconjugation > SUMO deconjugation > protease *(ELS) (2):
Soltu.DM.01G021840, Soltu.DM.12G001390

Protein homeostasis > ubiquitin-proteasome system > ubiquitin-fold protein deconjugation > SUMO deconjugation > protease *(SPF) (2):
- Soltu.DM.01G045100
- Soltu.DM.11G010170

Protein homeostasis > ubiquitin-proteasome system > ubiquitin-fold protein deconjugation > SUMO deconjugation > protease *(OTS) (2):
Soltu.DM.05G008380, Soltu.DM.04G013380

Protein homeostasis > ubiquitin-proteasome system > ubiquitin-fold protein deconjugation > SUMO deconjugation > protease *(FUG) (2):
- Soltu.DM.02G005050
- Soltu.DM.11G025260
